L-histidine biosynthesis in Chromobacterium paludis

Class: Amino-acid biosynthesis. Proteins placed by automatic annotation (unreviewed entries).

Sub-pathway: L-histidine from 5-phospho-alpha-D-ribose 1-diphosphate
Step 1 of 9: ATP phosphoribosyltransferase (EC 2.4.2.17). Genes: hisG (FYK34_15655, A0A5C1DJY6)
  1-(5-phospho-beta-D-ribosyl)-ATP + diphosphate = 5-phospho-alpha-D-ribose 1-diphosphate + ATP [RHEA:18473]
Step 2 of 9: phosphoribosyl-ATP diphosphatase (EC 3.6.1.31). Genes: hisE (FYK34_15615, A0A5C1DJH0)
  1-(5-phospho-beta-D-ribosyl)-ATP + H2O = 1-(5-phospho-beta-D-ribosyl)-5'-AMP + diphosphate + H(+) [RHEA:22828]
Step 3 of 9: phosphoribosyl-AMP cyclohydrolase (EC 3.5.4.19); phosphoribosyl-ATP diphosphatase (EC 3.6.1.31). Genes: hisI (FYK34_15620, A0A5C1DLA0)
  1-(5-phospho-beta-D-ribosyl)-5'-AMP + H2O = 1-(5-phospho-beta-D-ribosyl)-5-[(5-phospho-beta-D-ribosylamino)methylideneamino]imidazole-4-carboxamide [RHEA:20049]
  1-(5-phospho-beta-D-ribosyl)-ATP + H2O = 1-(5-phospho-beta-D-ribosyl)-5'-AMP + diphosphate + H(+) [RHEA:22828]
Step 4 of 9: 1-(5-phosphoribosyl)-5-[(5-phosphoribosylamino)methylideneamino]imidazole-4-carboxamide isomerase (EC 5.3.1.16). Genes: hisA (FYK34_15630, A0A5C1DLH2)
  1-(5-phospho-beta-D-ribosyl)-5-[(5-phospho-beta-D-ribosylamino)methylideneamino]imidazole-4-carboxamide = 5-[(5-phospho-1-deoxy-D-ribulos-1-ylimino)methylamino]-1-(5-phospho-beta-D-ribosyl)imidazole-4-carboxamide [RHEA:15469]
Step 5 of 9: imidazole glycerol-phosphate synthase (EC 4.3.2.10). Genes: hisF (FYK34_15625, A0A5C1DM37)
  5-[(5-phospho-1-deoxy-D-ribulos-1-ylimino)methylamino]-1-(5-phospho-beta-D-ribosyl)imidazole-4-carboxamide + L-glutamine = D-erythro-1-(imidazol-4-yl)glycerol 3-phosphate + 5-amino-1-(5-phospho-beta-D-ribosyl)imidazole-4-carboxamide + L-glutamate + H(+) [RHEA:24793]
Step 5 of 9: imidazole glycerol-phosphate synthase (EC 4.3.2.10); glutaminase (EC 3.5.1.2). Genes: hisH (FYK34_15635, A0A5C1DJP0)
  5-[(5-phospho-1-deoxy-D-ribulos-1-ylimino)methylamino]-1-(5-phospho-beta-D-ribosyl)imidazole-4-carboxamide + L-glutamine = D-erythro-1-(imidazol-4-yl)glycerol 3-phosphate + 5-amino-1-(5-phospho-beta-D-ribosyl)imidazole-4-carboxamide + L-glutamate + H(+) [RHEA:24793]
  L-glutamine + H2O = L-glutamate + NH4(+) [RHEA:15889]
Step 6 of 9: imidazoleglycerol-phosphate dehydratase (EC 4.2.1.19). Genes: hisB (FYK34_15640, A0A5C1DJE7)
  D-erythro-1-(imidazol-4-yl)glycerol 3-phosphate = 3-(imidazol-4-yl)-2-oxopropyl phosphate + H2O [RHEA:11040]
Step 7 of 9: histidinol-phosphate transaminase (EC 2.6.1.9). Genes: hisC (FYK34_15645, A0A5C1DPN9)
  L-histidinol phosphate + 2-oxoglutarate = 3-(imidazol-4-yl)-2-oxopropyl phosphate + L-glutamate [RHEA:23744]
Step 9 of 9: histidinol dehydrogenase (EC 1.1.1.23). Genes: hisD (FYK34_15650, A0A5C1DJT6)
  L-histidinol + 2 NAD(+) + H2O = L-histidine + 2 NADH + 3 H(+) [RHEA:20641]

Not placed at a step:
Other members. Genes: hisZ (FYK34_12105, A0A5C1DHL7)
